Nitrogen metabolism - Dickeya lacustris
KEGG pathway dlc00910
Organism: Dickeya lacustris (Prokaryotes > Bacteria > Enterobacteria > Dickeya)
Projected from a reference pathway through KEGG orthologs, so not all of it need apply to this organism.
Class: Metabolism > Energy metabolism

The biological process of the nitrogen cycle is a complex interplay among different microorganisms catalyzing different reactions, where nitrogen is found in various oxidation states ranging from +5 in nitrate to -3 in ammonia. The core nitrogen cycle involves four reduction pathways and two oxidation pathways. Nitrogen fixation is the process of reducing atmospheric molecular nitrogen to ammonia, a biologically useful reduced form incorporated into amino acids and other vital compounds. The ability of fixing atmospheric nitrogen by the nitrogenase enzyme complex is present in restricted prokaryotes (diazotrophs). The other reduction pathways are assimilatory nitrate reduction and dissimilatory nitrate reduction both for conversion to ammonia, and denitrification. Denitrification is a respiration in which nitrate or nitrite is reduced as a terminal electron acceptor under low oxygen or anoxic conditions, producing gaseous nitrogen compounds (N2, NO and N2O) to the atmosphere. The two oxidation pathways are nitrification and anaerobic ammonium oxidation (anammox). Nitrification is the oxidation of ammonia (NH3) with oxygen into nitrite followed by the oxidation of nitrite into nitrate. The first step is performed by ammonia-oxidizing microorganisms (e.g., Nitrosomonas and Nitrosococcus) and the second step by nitrite-oxidizing microorganisms (e.g., Nitrobacter). Anammox is a biochemical process of oxidizing ammonium (NH4+) into dinitrogen gas (N2) using nitrite as an electron acceptor. It occurs in the anammoxosome, a membrane bound compartment inside the cytoplasm, of anammox bacteria (e.g., Planctomycetes).

Assimilatory nitrate reduction, nitrate => ammonia (module M00531, complete in this genome):
Step 1: Nitrate <=> Nitrite. Nitrite + Acceptor + H2O <=> Nitrate + Reduced acceptor (R00798, EC 1.7.99.-). Catalysed by nitrate reductase / nitrite oxidoreductase, alpha subunit: O1Q98_03300; nitrate reductase / nitrite oxidoreductase, beta subunit: narH (O1Q98_03295); assimilatory nitrate reductase catalytic subunit: O1Q98_05930; nitrate reductase gamma subunit: narI (O1Q98_03285).
Step 2: Nitrite => Ammonia. Ammonia + 3 NAD+ + 2 H2O <=> Nitrite + 3 NADH + 3 H+ (R00787, EC 1.7.1.4). Catalysed by nitrite reductase [NAD(P)H]: nirB (O1Q98_05925). Alternatively: Ammonia + 3 NADP+ + 2 H2O <=> Nitrite + 3 NADPH + 3 H+ (R00789, EC 1.7.1.4). Catalysed by nitrite reductase [NAD(P)H]: nirB.

Further reactions:
- Nitrate => Nitrite. Nitrate + Hydroquinone <=> Nitrite + Quinone + H2O (R09497, EC 1.7.5.1). Catalysed by nitrate reductase / nitrite oxidoreductase, alpha subunit: O1Q98_03300; nitrate reductase / nitrite oxidoreductase, beta subunit: narH; nitrate reductase gamma subunit: narI.
- Ammonia => L-Glutamine. ATP + L-Glutamate + Ammonia <=> ADP + Orthophosphate + L-Glutamine (R00253, EC 6.3.1.2). Catalysed by glutamine synthetase: glnA (O1Q98_11460).
- L-Glutamate <=> Ammonia. L-Glutamate + NADP+ + H2O <=> 2-Oxoglutarate + Ammonia + NADPH + H+ (R00248, EC 1.4.1.13). Catalysed by glutamate synthase (NADPH) large chain: gltB (O1Q98_09765); glutamate synthase (NADPH) small chain: O1Q98_09770.
- L-Glutamine => L-Glutamate. 2 L-Glutamate + NADP+ <=> L-Glutamine + 2-Oxoglutarate + NADPH + H+ (R00114, EC 1.4.1.13). Catalysed by glutamate synthase (NADPH) large chain: gltB; glutamate synthase (NADPH) small chain: O1Q98_09770.
- CO2 => HCO3-. HCO3- + H+ <=> CO2 + H2O (R10092, EC 4.2.1.1). Catalysed by carbonic anhydrase: can (O1Q98_06930).
- Hydroxylamine => Ammonia. Ammonia + NAD+ + H2O <=> Hydroxylamine + NADH + H+ (R00143, EC 1.7.99.1). Catalysed by hydroxylamine reductase: hcp (O1Q98_00650).
- Nitrile => Ammonia. Nitrile + 2 H2O <=> Carboxylate + Ammonia (R00540, EC 3.5.5.1). Catalysed by nitrilase: O1Q98_05105.

Other genes on the map:
- O1Q98_03315: NarK family nitrate/nitrite MFS transporter [K02575]
- O1Q98_05910: ABC transporter substrate-binding protein [K15576]
- ntrB (O1Q98_05915): nitrate ABC transporter permease [K15577]
- O1Q98_05920: ABC transporter ATP-binding protein [K15578; EC 7.3.2.4]

Modules complete in this genome:
- Assimilatory nitrate reduction, nitrate => ammonia (M00531)
